Riboflavin/FAD biosynthesis in Nisaea acidiphila MEBiC11861

Genome GCF_024662015.1 (Alphaproteobacteria); 8 of 12 orthologous groups present.

- ribA, GTP cyclohydrolase II (COG0807; EC 3.5.4.25): NUH88_RS00715 (WP_257769342.1, 388 aa), NUH88_RS11050 (WP_257766466.1, 383 aa)
  GTP + 4 H2O = 2,5-diamino-6-hydroxy-4-(5-phosphoribosylamino)-pyrimidine + formate + 2 phosphate + 3 H(+)
- ArfB, 2-amino-5-formylamino-6-ribosylaminopyrimidin-4-one 5'-monophosphate deformylase (COG1402; EC 3.5.1.102): NUH88_RS17585 (WP_257767738.1, 268 aa)
  2-amino-5-formylamino-6-(5-phospho-D-ribosylamino)pyrimidin-4(3H)-one + H2O = 2,5-diamino-6-(1-D-ribosylamino)pyrimidin-4(3H)-one 5'-phosphate + formate + H(+)
- RibD1, Diaminohydroxyphosphoribosylaminopyrimidine deaminase (COG0117; EC 3.5.4.26): NUH88_RS00725 (WP_257769345.1, 366 aa)
  2,5-diamino-6-hydroxy-4-(5-phosphoribosylamino)-pyrimidine + H2O + H(+) = 5-amino-6-(5-phospho-D-ribosylamino)uracil + NH4(+)
- RibD2, 5-amino-6-(5-phosphoribosylamino)uracil reductase (COG1985; EC 1.1.1.193): NUH88_RS00725 (WP_257769345.1, 366 aa), NUH88_RS17580 (WP_257767737.1, 248 aa)
  5-amino-6-(5-phospho-D-ribitylamino)uracil + NADP(+) = 5-amino-6-(5-phospho-D-ribosylamino)uracil + NADPH + H(+)
- RibB, 3,4-dihydroxy-2-butanone 4-phosphate synthase (COG0108; EC 4.1.99.12): NUH88_RS00715 (WP_257769342.1, 388 aa)
  D-ribulose 5-phosphate = (2S)-2-hydroxy-3-oxobutyl phosphate + formate + H(+)
- RibE, 6,7-dimethyl-8-ribityllumazine synthase (COG0054; EC 2.5.1.78): NUH88_RS00710 (WP_257769340.1, 145 aa), NUH88_RS05085 (WP_257770344.1, 161 aa)
  (2S)-2-hydroxy-3-oxobutyl phosphate + 5-amino-6-(D-ribitylamino)uracil = 6,7-dimethyl-8-(1-D-ribityl)lumazine + phosphate + 2 H2O + H(+)
- RibC, Riboflavin synthase (COG0307; EC 2.5.1.9): NUH88_RS00720 (WP_257769344.1, 199 aa)
  2 6,7-dimethyl-8-(1-D-ribityl)lumazine + H(+) = 5-amino-6-(D-ribitylamino)uracil + riboflavin
- RibF1, FAD synthase (COG0196; EC 2.7.7.2): NUH88_RS09390 (WP_257771646.1, 310 aa)
  FMN + ATP + H(+) = FAD + diphosphate
Not found in this genome: gch3 (COG2429), RibCA (COG1731), RifK (COG1339), RibL (COG0615)
